Cell cycle organisation > cell cycle control > cyclin-dependent regulation > cyclin activities > cyclin (CYCC)
Eucalyptus grandis, MapMan bin assignment (PLAZA 5.0)

Identifier: 13.1.1.1.3
Parent bin: Cell cycle organisation > cell cycle control > cyclin-dependent regulation > cyclin activities

Genes assigned to this bin (1):
- LOC104416304 (cyclin-C1-2)
